# Virion - Flavivirus and Alphavirus - Perognathus longimembris pacificus (Pacific pocket mouse)
KEGG pathway plop03264
Organism: Perognathus longimembris pacificus (Pacific pocket mouse) (Eukaryotes > Animals > Mammals > Rodents)
Genes are placed on KEGG's reference pathway by orthology. The organism may not use every step.
Class: Genetic Information Processing > Information processing in viruses

[Genes]
Tyro3 (125340755): TYRO3 protein tyrosine kinase 3 [K05116; EC 2.7.10.1]
125347665: LOW QUALITY PROTEIN: CD209 antigen-like protein E [K06563]
125347666: LOW QUALITY PROTEIN: CD209 antigen-like protein 2 [K06563]
125347939: CD209 antigen-like protein C [K06563]
Phb1 (125365758): prohibitin 1 [K17080]
Havcr1 (125342012): hepatitis A virus cellular receptor 1 [K20413]
Mxra8 (125354461): matrix remodeling-associated protein 8 [K24402]
